Phospholipid metabolism in Rudanella paleaurantiibacter

Class: Lipid metabolism. Proteins placed by automatic annotation (unreviewed entries).

Member: acyl phosphate:glycerol-3-phosphate acyltransferase (EC 2.3.1.275). Genes: plsY (F5984_15890, A0A7J5TWW4)
  an acyl phosphate + sn-glycerol 3-phosphate = a 1-acyl-sn-glycero-3-phosphate + phosphate [RHEA:34075]
Member: phosphate acyltransferase (EC 2.3.1.274). Genes: plsX (F5984_25105, A0A7J5TSH4)
  a fatty acyl-[ACP] + phosphate = an acyl phosphate + holo-[ACP] [RHEA:42292]
